Organism: Ogataea arabinofermentans. Proteins placed by automatic annotation (unreviewed entries).

Other members. Genes: CANARDRAFT_228347 (A0A1E4T851)

Pathway: FMN biosynthesis (cofactor biosynthesis) in Ogataea arabinofermentans.
